A KEGG organism pathway
Organism: Streptosporangium roseum (Prokaryotes > Bacteria > Actinomycetota > Streptosporangium)
Projected from a reference pathway through KEGG orthologs, so not all of it need apply to this organism.

Reactions:
- 2-Oxo-3-hydroxy-4-phosphobutanoate <=> O-Phospho-4-hydroxy-L-threonine. O-Phospho-4-hydroxy-L-threonine + 2-Oxoglutarate <=> 2-Oxo-3-hydroxy-4-phosphobutanoate + L-Glutamate (R05085, EC 2.6.1.52). Catalysed by phosphoserine aminotransferase: Sros_1004.
- Pyridoxine phosphate => Pyridoxal phosphate. Pyridoxine phosphate + Oxygen <=> Hydrogen peroxide + Pyridoxal phosphate (R00278, EC 1.4.3.5). Catalysed by pyridoxamine 5'-phosphate oxidase: Sros_1006, Sros_3773.
- D-Ribose 5-phosphate + D-Glyceraldehyde 3-phosphate + L-Glutamine => Pyridoxal phosphate. D-Ribose 5-phosphate + D-Glyceraldehyde 3-phosphate + L-Glutamine <=> Pyridoxal phosphate + L-Glutamate + 3 H2O + Orthophosphate (R10089, EC 4.3.3.6). Catalysed by pyridoxal 5'-phosphate synthase pdxS subunit: snz1 (Sros_6121); pyridoxal 5'-phosphate synthase pdxT subunit: Sros_6117.
- O-Phospho-4-hydroxy-L-threonine => 4-Hydroxy-L-threonine. O-Phospho-4-hydroxy-L-threonine + H2O <=> 4-Hydroxy-L-threonine + Orthophosphate (R05086, EC 4.2.3.1). Catalysed by threonine synthase: Sros_1649, Sros_4372, Sros_8913.
- Pyridoxine <=> Pyridoxal. Pyridoxine + NADP+ <=> Pyridoxal + NADPH + H+ (R01708, EC 1.1.1.65). Catalysed by pyridoxine 4-dehydrogenase: Sros_4399, Sros_5228, Sros_5279.
- Pyridoxine <=> Pyridoxal. Pyridoxine + Oxygen <=> Pyridoxal + Hydrogen peroxide (R01711, EC 1.4.3.5). Catalysed by pyridoxamine 5'-phosphate oxidase: Sros_1006, Sros_3773.
- Pyridoxamine phosphate => Pyridoxal phosphate. Pyridoxamine phosphate + H2O + Oxygen <=> Pyridoxal phosphate + Ammonia + Hydrogen peroxide (R00277, EC 1.4.3.5). Catalysed by pyridoxamine 5'-phosphate oxidase: Sros_1006, Sros_3773.
- Pyridoxamine <=> Pyridoxal. Pyridoxamine + H2O + Oxygen <=> Pyridoxal + Ammonia + Hydrogen peroxide (R01710, EC 1.4.3.5). Catalysed by pyridoxamine 5'-phosphate oxidase: Sros_1006, Sros_3773.

This pathway is Vitamin B6 metabolism - Streptosporangium roseum.
KEGG pathway sro00750
Class: Metabolism > Metabolism of cofactors and vitamins

Modules complete in this genome:
- Pyridoxal phosphate biosynthesis, R5P + glyceraldehyde-3P + glutamine => pyridoxal-P (M00916)
